MapMan bin: Protein biosynthesis > organelle machinery > mitochondrial ribosome > small ribosomal subunit proteome > component mtRPS18
Species: Solanum lycopersicum
Database: MapMan bin assignment (PLAZA 5.0)
Identifier: 17.7.1.2.16
Parent bin: Protein biosynthesis > organelle machinery > mitochondrial ribosome > small ribosomal subunit proteome

Genes assigned to this bin (2):
- Solyc01g058530.4
- LOC101260982 (uncharacterized LOC101260982)
